Pathway: Inositol phosphate metabolism - Dickeya zeae
KEGG pathway dzc00562
Organism: Dickeya zeae (Prokaryotes > Bacteria > Enterobacteria > Dickeya)
The steps and any description are KEGG's general ones. This genome's genes are matched to them by orthology.
Only part of this genome's gene assignments is listed here.
Class: Metabolism > Carbohydrate metabolism

Reactions:
* 1D-myo-Inositol 3-phosphate => myo-Inositol. 1D-myo-Inositol 3-phosphate + H2O <=> myo-Inositol + Orthophosphate (R01187, EC 3.1.3.25). Catalysed by myo-inositol-1(or 4)-monophosphatase: W909_13575.
* Inositol 1-phosphate => myo-Inositol. Inositol 1-phosphate + H2O <=> myo-Inositol + Orthophosphate (R01185, EC 3.1.3.25). Catalysed by myo-inositol-1(or 4)-monophosphatase: W909_13575.
* 2,4,6/3,5-Pentahydroxycyclohexanone <=> 3D-3,5/4-Trihydroxycyclohexane-1,2-dione. 2,4,6/3,5-Pentahydroxycyclohexanone <=> 3D-3,5/4-Trihydroxycyclohexane-1,2-dione + H2O (R02782, EC 4.2.1.44). Catalysed by inosose dehydratase: W909_03760.
* 2-Deoxy-5-keto-D-gluconic acid => 2-Deoxy-5-keto-D-gluconic acid 6-phosphate. 2-Deoxy-5-keto-D-gluconic acid + ATP <=> 2-Deoxy-5-keto-D-gluconic acid 6-phosphate + ADP (R05661, EC 2.7.1.92). Catalysed by 5-dehydro-2-deoxygluconokinase: W909_03755.
* myo-Inositol 4-phosphate => myo-Inositol. myo-Inositol 4-phosphate + H2O <=> myo-Inositol + Orthophosphate (R01186, EC 3.1.3.25). Catalysed by myo-inositol-1(or 4)-monophosphatase: W909_13575.
* Phytic acid => Inositol 1,2,3,5,6-pentakisphosphate. Phytic acid + H2O <=> Inositol 1,2,3,5,6-pentakisphosphate + Orthophosphate (R03372, EC 3.1.3.26). Catalysed by 4-phytase / acid phosphatase: W909_19900.
* scyllo-Inositol <=> 2,4,6/3,5-Pentahydroxycyclohexanone. scyllo-Inositol + NADP+ <=> 2,4,6/3,5-Pentahydroxycyclohexanone + NADPH + H+ (R09954, EC 1.1.1.-). Catalysed by scyllo-inositol 2-dehydrogenase (NADP+): W909_07250.
